Ubiquinone biosynthesis in Sutterella wadsworthensis 2_1_59BFAA

Class: Cofactor biosynthesis. Proteins placed by automatic annotation (unreviewed entries).

Member: 2-methoxy-6-polyprenyl-1,4-benzoquinol methylase (EC 2.1.1.201); demethylmenaquinone methyltransferase (EC 2.1.1.163). Genes: ubiE (HMPREF9465_00690, K1JVV1)
  a 2-methoxy-6-(all-trans-polyprenyl)benzene-1,4-diol + S-adenosyl-L-methionine = a 5-methoxy-2-methyl-3-(all-trans-polyprenyl)benzene-1,4-diol + S-adenosyl-L-homocysteine + H(+) [RHEA:28286]
  a 2-demethylmenaquinol + S-adenosyl-L-methionine = a menaquinol + S-adenosyl-L-homocysteine + H(+) [RHEA:42640]
